Pathway: Ubiquinone and other terpenoid-quinone biosynthesis - Marinomonas sp. MWYL1
KEGG pathway mmw00130
Organism: Marinomonas sp. MWYL1 (Prokaryotes > Bacteria > other Gammaproteobacteria > Marinomonas)
Projected from a reference pathway through KEGG orthologs, so not all of it need apply to this organism.
Class: Metabolism > Metabolism of cofactors and vitamins

Ubiquinone (UQ), also called coenzyme Q, and plastoquinone (PQ) are electron carriers in oxidative phosphorylation and photosynthesis, respectively. The quinoid nucleus of ubiquinone is derived from the shikimate pathway; 4-hydroxybenzoate is directly formed from chorismate in bacteria, while it can be formed from either chorismate or tyrosine in yeast. The following biosynthesis of terpenoid moiety involves reactions of prenylation, decarboxylation, and three hydroxylations alternating with three methylations. The order of these reactions are somewhat different between bacteria and yeast. Phylloquinone (vitamin K1), menaquinone (vitamin K2), and tocopherol (vitamin E) are fat-soluble vitamins. Phylloquinone is a compound present in all photosynthetic plants serving as a cofactor for photosystem I-mediated electron transport. Menaquinone is an obligatory component of the electron-transfer pathway in bacteria.

Ubiquinone biosynthesis, prokaryotes, chorismate (+ polyprenyl-PP) => ubiquinol (module M00117, partly present):
(1) Chorismate <=> 4-Hydroxybenzoate. 4-Hydroxybenzoate + Pyruvate <=> Chorismate (R01302, EC 4.1.3.40). Catalysed by chorismate lyase: Mmwyl1_4398.
(2) 4-Hydroxybenzoate + all-trans-Polyprenyl diphosphate => 4-Hydroxy-3-polyprenylbenzoate. all-trans-Polyprenyl diphosphate + 4-Hydroxybenzoate <=> 4-Hydroxy-3-polyprenylbenzoate + Diphosphate (R05000, EC 2.5.1.39). Catalysed by 4-hydroxybenzoate polyprenyltransferase: Mmwyl1_4399.
(3) 4-Hydroxy-3-polyprenylbenzoate => 2-Polyprenylphenol. Reaction R04985. No gene is listed for this step.
(4) 2-Polyprenylphenol => 2-Polyprenyl-6-hydroxyphenol. 2-Polyprenylphenol + NADPH + H+ + Oxygen <=> 2-Polyprenyl-6-hydroxyphenol + NADP+ + H2O (R08768, EC 1.14.13.240). Catalysed by 2-polyprenylphenol 6-hydroxylase: Mmwyl1_3756.
(5) 2-Polyprenyl-6-hydroxyphenol => 2-Polyprenyl-6-methoxyphenol. 2-Polyprenyl-6-hydroxyphenol + S-Adenosyl-L-methionine <=> 2-Polyprenyl-6-methoxyphenol + S-Adenosyl-L-homocysteine (R08769, EC 2.1.1.222). Catalysed by 2-polyprenyl-6-hydroxyphenyl methylase / 3-demethylubiquinone-9 3-methyltransferase: Mmwyl1_2861.
(6) 2-Polyprenyl-6-methoxyphenol => 2-Methoxy-6-all-trans-polyprenyl-1,4-benzoquinol. Reaction R12658. No gene is listed for this step.
(7) 2-Methoxy-6-all-trans-polyprenyl-1,4-benzoquinol => 5-Methoxy-2-methyl-3-(all-trans-polyprenyl)benzene-1,4-diol. S-Adenosyl-L-methionine + 2-Methoxy-6-all-trans-polyprenyl-1,4-benzoquinol <=> S-Adenosyl-L-homocysteine + 5-Methoxy-2-methyl-3-(all-trans-polyprenyl)benzene-1,4-diol (R09737, EC 2.1.1.201). Catalysed by demethylmenaquinone methyltransferase / 2-methoxy-6-polyprenyl-1,4-benzoquinol methylase: Mmwyl1_0746.
(8) 5-Methoxy-2-methyl-3-(all-trans-polyprenyl)benzene-1,4-diol => 3-Demethylubiquinol. 5-Methoxy-2-methyl-3-(all-trans-polyprenyl)benzene-1,4-diol + Reduced acceptor + Oxygen <=> 3-Demethylubiquinol + Acceptor + H2O (R12067, EC 1.14.99.60). Catalysed by 3-demethoxyubiquinol 3-hydroxylase: Mmwyl1_2992.
(9) 3-Demethylubiquinol => Ubiquinol. S-Adenosyl-L-methionine + 3-Demethylubiquinol <=> S-Adenosyl-L-homocysteine + Ubiquinol (R12657, EC 2.1.1.64). Catalysed by 2-polyprenyl-6-hydroxyphenyl methylase / 3-demethylubiquinone-9 3-methyltransferase: Mmwyl1_2861.

Further reactions:
* Chorismate <=> Isochorismate (R01717, EC 5.4.4.2). Catalysed by isochorismate synthase: Mmwyl1_1621.
* Demethylmenaquinol => Menaquinol. Demethylmenaquinol + S-Adenosyl-L-methionine <=> Menaquinol + S-Adenosyl-L-homocysteine (R09736, EC 2.1.1.163). Catalysed by demethylmenaquinone methyltransferase / 2-methoxy-6-polyprenyl-1,4-benzoquinol methylase: Mmwyl1_0746.
* Phylloquinone => Phylloquinol. Phylloquinone + NADH + H+ <=> Phylloquinol + NAD+ (R03816, EC 1.6.5.2). Catalysed by NAD(P)H dehydrogenase (quinone): Mmwyl1_2525; NAD(P)H dehydrogenase (quinone): Mmwyl1_2340, Mmwyl1_4139; NAD(P)H dehydrogenase (quinone): Mmwyl1_0005.
* Links 2-Polyprenyl-3-methyl-6-methoxy-1,4-benzoquinone and 2-Polyprenyl-3-methyl-5-hydroxy-6-methoxy-1,4-benzoquinone. 2-Polyprenyl-3-methyl-6-methoxy-1,4-benzoquinone + Reduced acceptor + Oxygen <=> 2-Polyprenyl-3-methyl-5-hydroxy-6-methoxy-1,4-benzoquinone + Acceptor + H2O (R08775, EC 1.14.13.-). Catalysed by 3-demethoxyubiquinol 3-hydroxylase: Mmwyl1_2992.
* Menaquinone => Menaquinol. Menaquinone + H+ + NADH <=> Menaquinol + NAD+ (R02964, EC 1.6.5.2). Catalysed by NAD(P)H dehydrogenase (quinone): Mmwyl1_2525; NAD(P)H dehydrogenase (quinone): Mmwyl1_2340, Mmwyl1_4139; NAD(P)H dehydrogenase (quinone): Mmwyl1_0005.
* 3-(4-Hydroxyphenyl)pyruvate => Homogentisate. 3-(4-Hydroxyphenyl)pyruvate + Oxygen <=> Homogentisate + CO2 (R02521, EC 1.13.11.27). Catalysed by 4-hydroxyphenylpyruvate dioxygenase: Mmwyl1_2737.
* 4-Hydroxybenzoyl-CoA => 4-Hydroxybenzoate. 4-Hydroxybenzoyl-CoA + H2O <=> 4-Hydroxybenzoate + CoA (R01301, EC 3.1.2.23). Catalysed by 4-hydroxybenzoyl-CoA thioesterase: Mmwyl1_3016.
* 2-Polyprenyl-6-methoxy-1,4-benzoquinone + S-Adenosyl-L-methionine <=> 2-Polyprenyl-3-methyl-6-methoxy-1,4-benzoquinone + S-Adenosyl-L-homocysteine (R08774). Catalysed by demethylmenaquinone methyltransferase / 2-methoxy-6-polyprenyl-1,4-benzoquinol methylase: Mmwyl1_0746.

Compounds on the reference map, across all species:
L-Tyrosine; 4-Hydroxybenzoate; p-Coumaroyl-CoA; Chorismate; Geranyl diphosphate; Geranylgeranyl diphosphate; Ubiquinol; trans-Cinnamate; Homogentisate; 4-Coumarate; Menaquinone; Isochorismate; 3-(4-Hydroxyphenyl)pyruvate; Phylloquinone; alpha-Tocopherol; gamma-Tocopherol; 2-Succinylbenzoate; 4-Hydroxybenzoyl-CoA; 2-Succinylbenzoyl-CoA; Phylloquinol; 1,4-Dihydroxy-2-naphthoate; (R)-3-(4-Hydroxyphenyl)lactate; 4-(beta-D-Glucosyloxy)benzoate; all-trans-Nonaprenyl diphosphate; Phytyl diphosphate; 2-Polyprenylphenol; (1R,6R)-6-Hydroxy-2-succinylcyclohexa-2,4-diene-1-carboxylate; Menaquinol; all-trans-Polyprenyl diphosphate; 4-Hydroxy-3-polyprenylbenzoate; Vitamin K1 epoxide; Spirodilactone; Geranylhydroquinone; 2-Phytyl-1,4-naphthoquinone; delta-Tocopherol; beta-Tocopherol; alpha-Tocotrienol; beta-Tocotrienol; gamma-Tocotrienol; delta-Tocotrienol; 1,4-Dihydroxy-2-naphthoyl-CoA; 2-Methyl-6-phytylquinol; 2,3-Dimethyl-5-phytylquinol; 2-Succinyl-5-enolpyruvyl-6-hydroxy-3-cyclohexene-1-carboxylate; Plastoquinol-9; Futalosine; Dehypoxanthine futalosine; Cyclic dehypoxanthine futalosine; 1,4-Dihydroxy-6-naphthoate; Shikonin; 2-Polyprenyl-6-hydroxyphenol; 2-Polyprenyl-6-methoxyphenol; 3,4-Dihydroxy-5-polyprenylbenzoate; 3-Methoxy-4-hydroxy-5-polyprenylbenzoate; 2-Methyl-6-solanyl-1,4-benzoquinol; Geranyl-hydroxybenzoate; 3''-Hydroxy-geranylhydroquinone; Deoxyshikonin; Dihydroechinofuran; Dihydroshikonofuran; Demethylmenaquinol; 2-Methoxy-6-all-trans-polyprenyl-1,4-benzoquinol; 5-Methoxy-2-methyl-3-(all-trans-polyprenyl)benzene-1,4-diol; 2,3-Epoxymenaquinone; 6-Geranylgeranyl-2-methylbenzene-1,4-diol; 6-Geranylgeranyl-2,3-dimethylbenzene-1,4-diol; 3-[(1-Carboxyvinyl)oxy]benzoate; 6-Amino-6-deoxyfutalosine; Demethylphylloquinol; 3-Demethylubiquinol; 2-Carboxy-1,4-naphthoquinone

Related pathways:
* Oxidative phosphorylation; Phenylalanine, tyrosine and tryptophan biosynthesis; Terpenoid backbone biosynthesis
